Pyruvate fermentation in Labilibaculum manganireducens

Class: Fermentation. Proteins placed by automatic annotation (unreviewed entries).

Sub-pathway: formate from pyruvate
Step 1 of 1: formate C-acetyltransferase (EC 2.3.1.54). Genes: BZG01_13625 (A0A2N3I334)
  formate + acetyl-CoA = pyruvate + CoA [RHEA:11844]
